Propanoate degradation in Photorhabdus namnaonensis

Class: Organic acid metabolism. Proteins placed by automatic annotation (unreviewed entries).

Member: aconitate hydratase (EC 4.2.1.3); 2-methylcitrate dehydratase (EC 4.2.1.79). Genes: prpD (Phpb_00564, A0A1B8YLT8)
  citrate = D-threo-isocitrate [RHEA:10336]
  (2S,3S)-2-methylcitrate = 2-methyl-cis-aconitate + H2O [RHEA:17725]
Member: aconitate hydratase (EC 4.2.1.3); 2-methylisocitrate dehydratase (EC 4.2.1.99). Genes: acnB (Phpb_00629, A0A1B8YLV4)
  citrate = D-threo-isocitrate [RHEA:10336]
  (2S,3R)-3-hydroxybutane-1,2,3-tricarboxylate = 2-methyl-cis-aconitate + H2O [RHEA:17941]
Member: methylisocitrate lyase (EC 4.1.3.30). Genes: prpB (Phpb_00566, A0A1B8YM36)
  (2S,3R)-3-hydroxybutane-1,2,3-tricarboxylate = pyruvate + succinate [RHEA:16809]
